Organism: Solanum lycopersicum
Source: MapMan bin assignment (MapMan store resource 539)

Genes assigned to this bin (15):
Solyc04g081670 Solyc08g065520 Solyc08g065530 Solyc08g065580 Solyc08g065590 Solyc08g065690 Solyc08g065710 Solyc08g065740 Solyc08g065750 VPE1 VPE2 VPE3 VPE4 VPE5 VPE7

MapMan bin: Multi-process regulation > Programmed Cell Death (PCD) system > vacuole-mediated cell death > cysteine proteinase (VPE)
Identifier: 27.2.11.1
Parent bin: Multi-process regulation > Programmed Cell Death (PCD) system > vacuole-mediated cell death
